Organism: Streptomyces antnestii. Proteins placed by automatic annotation (unreviewed entries).

Sub-pathway: spermidine from putrescine
Step 1 of 1: spermidine synthase (EC 2.5.1.16). Genes: speE (EOT10_09910, A0A3S2Z302)
  S-adenosyl 3-(methylsulfanyl)propylamine + putrescine = S-methyl-5'-thioadenosine + spermidine + H(+) [RHEA:12721]

Pathway: spermidine biosynthesis (amine and polyamine biosynthesis) in Streptomyces antnestii.
